# Peroxisome - Pseudanabaenococcus habilitatus
KEGG pathway synp04146
Organism: Pseudanabaenococcus habilitatus (Prokaryotes > Bacteria > Cyanobacteriota > Pseudanabaenococcus)
Genes are placed on KEGG's reference pathway by orthology. The organism may not use every step.
Class: Cellular Processes > Transport and catabolism

Peroxisomes are essential organelles that play a key role in redox signalling and lipid homeostasis. They contribute to many crucial metabolic processes such as fatty acid oxidation, biosynthesis of ether lipids and free radical detoxification. The biogenesis of peroxisomes starts with the early peroxins PEX3, PEX16 and PEX19 and proceeds via several steps. The import of membrane proteins into peroxisomes needs PEX19 for recognition, targeting and insertion via docking at PEX3. Matrix proteins in the cytosol are recognized by peroxisomal targeting signals (PTS) and transported to the docking complex at the peroxisomal membrane. Peroxisomes' deficiencies lead to severe and often fatal inherited peroxisomal disorders (PD). PDs are usually classified in two groups. The first group is disorders of peroxisome biogenesis which include Zellweger syndrome, and the second group is single peroxisomal enzyme deficiencies.

## Genes
Syn7502_02597: AMP-forming long-chain acyl-CoA synthetase [K01897; EC 6.2.1.3]
Syn7502_00221: superoxide dismutase [K04564; EC 1.15.1.1]
